# Corynebacterium urealyticum DSM 7109

Carbohydrate-active enzymes of this genome, by CAZy family (locus or protein name [GenBank protein]).
Taxonomy ID: 504474
Lineage: cellular organisms; Bacteria; Bacillati; Actinomycetota; Actinomycetes; Mycobacteriales; Corynebacteriaceae; Corynebacterium; Corynebacterium urealyticum
Glycoside Hydrolases (GH) in 9 proteins; GlycosylTransferases (GT) in 20 proteins; Carbohydrate Esterases (CE) in 4 proteins

GH1 (1): cu0008 [CAQ03968.1]
GH3 (1): cu0188 [CAQ04148.1]
GH25 (1): cu0103 [CAQ04063.1]
GH32 (1): cu0669 [CAQ04629.1]
GH65 (1): cu0200 [CAQ04160.1]
GH76 (1): cu1786 (fragment) [CAQ05745.1]
GH183 (1): cu1134 [CAQ05094.1]
GH184 (1): cu1426 [CAQ05386.1]
GHnc (1): cu0587 [CAQ04547.1]
GT2 (4): cu0152 [CAQ04112.1]; cu0470 [CAQ04430.1]; cu1051 [CAQ05011.1]; cu1949 [CAQ05908.1]
GT4 (5): cu0181 [CAQ04141.1]; cu0213 [CAQ04173.1]; cu0262 [CAQ04222.1]; cu0929 [CAQ04889.1]; cu1229 (Pimb') [CAQ05189.1]
GT20 (1): cu1658 [CAQ05618.1]
GT28 (1): cu1205 [CAQ05165.1]
GT39 (1): cu0557 [CAQ04517.1]
GT51 (2): cu1872 [CAQ05831.1]; cu1990 [CAQ05948.1]
GT53 (1): cu0104 (EmbC) [CAQ04064.1]
GT85 (1): cu0105 [CAQ04065.1]
GT87 (2): cu1152 [CAQ05112.1]; cu0068 [CAQ04028.1]
GT119 (2): cu1206 [CAQ05166.1]; cu0057 [CAQ04017.1]
CE1 (2): cu0155 [CAQ04115.1]; cu0156 [CAQ04116.1]
CE14 (2): cu0600 [CAQ04560.1]; cu0660 [CAQ04620.1]